Glycolysis / Gluconeogenesis - Thermococcus camini
KEGG pathway tcq00010
Organism: Thermococcus camini (Prokaryotes > Archaea > Methanobacteriota > Thermococcus)
Genes are placed on KEGG's reference pathway by orthology. The organism may not use every step.
Class: Metabolism > Carbohydrate metabolism

Glycolysis is the process of converting glucose into pyruvate and generating small amounts of ATP (energy) and NADH (reducing power). It is a central pathway that produces important precursor metabolites: six-carbon compounds of glucose-6P and fructose-6P and three-carbon compounds of glycerone-P, glyceraldehyde-3P, glycerate-3P, phosphoenolpyruvate, and pyruvate. Acetyl-CoA, another important precursor metabolite, is produced by oxidative decarboxylation of pyruvate. When the enzyme genes of this pathway are examined in completely sequenced genomes, the reaction steps of three-carbon compounds from glycerone-P to pyruvate form a conserved core module, which is found in almost all organisms and which sometimes contains operon structures in bacterial genomes. Gluconeogenesis is a synthesis pathway of glucose from noncarbohydrate precursors. It is essentially a reversal of glycolysis with minor variations of alternative paths.

Glycolysis (Embden-Meyerhof pathway), glucose => pyruvate (module M00001, complete in this genome)
(1) alpha-D-Glucose => alpha-D-Glucose 6-phosphate. alpha-D-Glucose + ADP <=> alpha-D-Glucose 6-phosphate + AMP (R09085, EC 2.7.1.147). Catalysed by ADP-dependent phosphofructokinase/glucokinase: glkA (TIRI35C_0588), pfkC (TIRI35C_1487).
(2) alpha-D-Glucose 6-phosphate <=> D-Fructose 6-phosphate (R13199, EC 5.3.1.9). Catalysed by glucose-6-phosphate isomerase, archaeal: pgiA (TIRI35C_0587).
(3) D-Fructose 6-phosphate => D-Fructose 1,6-bisphosphate. ADP + D-Fructose 6-phosphate <=> AMP + D-Fructose 1,6-bisphosphate (R05805, EC 2.7.1.146). Catalysed by ADP-dependent phosphofructokinase/glucokinase: glkA, pfkC.
(4) D-Fructose 1,6-bisphosphate <=> Glycerone phosphate + D-Glyceraldehyde 3-phosphate (R01068, EC 4.1.2.13). Catalysed by fructose 1,6-bisphosphate aldolase/phosphatase: fbp (TIRI35C_2007); fructose-bisphosphate aldolase, class I: fba (TIRI35C_1329).
(5) Glycerone phosphate <=> D-Glyceraldehyde 3-phosphate. D-Glyceraldehyde 3-phosphate <=> Glycerone phosphate (R01015, EC 5.3.1.1). Catalysed by triosephosphate isomerase (TIM): tpiA (TIRI35C_2146).
(6) D-Glyceraldehyde 3-phosphate <=> 3-Phospho-D-glyceroyl phosphate. D-Glyceraldehyde 3-phosphate + Orthophosphate + NAD+ <=> 3-Phospho-D-glyceroyl phosphate + NADH + H+ (R01061, EC 1.2.1.59). Catalysed by glyceraldehyde-3-phosphate dehydrogenase (NAD(P)+) (phosphorylating): gap (TIRI35C_1030). Alternatively: D-Glyceraldehyde 3-phosphate + Orthophosphate + NADP+ <=> 3-Phospho-D-glyceroyl phosphate + NADPH + H+ (R01063, EC 1.2.1.59). Catalysed by glyceraldehyde-3-phosphate dehydrogenase (NAD(P)+) (phosphorylating): gap.
(7) 3-Phospho-D-glyceroyl phosphate <=> 3-Phospho-D-glycerate. ATP + 3-Phospho-D-glycerate <=> ADP + 3-Phospho-D-glyceroyl phosphate (R01512, EC 2.7.2.3). Catalysed by phosphoglycerate kinase: pgk (TIRI35C_1458).
Alternative to steps 6-7: D-Glyceraldehyde 3-phosphate => 3-Phospho-D-glycerate. D-Glyceraldehyde 3-phosphate + H2O + 2 Oxidized ferredoxin <=> 3-Phospho-D-glycerate + 2 H+ + 2 Reduced ferredoxin (R07159, EC 1.2.7.6). Catalysed by glyceraldehyde-3-phosphate dehydrogenase (ferredoxin): gor (TIRI35C_2006).
(8) 3-Phospho-D-glycerate <=> 2-Phospho-D-glycerate. 2-Phospho-D-glycerate <=> 3-Phospho-D-glycerate (R01518, EC 5.4.2.12). Catalysed by 2,3-bisphosphoglycerate-independent phosphoglycerate mutase: apgM (TIRI35C_0813).
(9) 2-Phospho-D-glycerate <=> Phosphoenolpyruvate. 2-Phospho-D-glycerate <=> Phosphoenolpyruvate + H2O (R00658, EC 4.2.1.11). Catalysed by enolase 1/2/3: TIRI35C_0474, eno (TIRI35C_2119).
(10) Phosphoenolpyruvate => Pyruvate. ATP + Pyruvate <=> ADP + Phosphoenolpyruvate (R00200, EC 2.7.1.40). Catalysed by pyruvate kinase: pki (TIRI35C_1199).

Gluconeogenesis, oxaloacetate => fructose-6P (module M00003, complete in this genome)
(1) Oxaloacetate => Phosphoenolpyruvate. GTP + Oxaloacetate <=> GDP + Phosphoenolpyruvate + CO2 (R00431, EC 4.1.1.32). Catalysed by phosphoenolpyruvate carboxykinase (GTP): pckG (TIRI35C_0650). Alternatively: ITP + Oxaloacetate <=> IDP + Phosphoenolpyruvate + CO2 (R00726, EC 4.1.1.32). Catalysed by phosphoenolpyruvate carboxykinase (GTP): pckG.
(2) Phosphoenolpyruvate <=> 2-Phospho-D-glycerate. Reaction R00658 (TIRI35C_0474, eno), as in step 9 of module M00001.
(3) 2-Phospho-D-glycerate <=> 3-Phospho-D-glycerate. Reaction R01518 (apgM), as in step 8 of module M00001.
(4) 3-Phospho-D-glycerate <=> 3-Phospho-D-glyceroyl phosphate. Reaction R01512 (pgk), as in step 7 of module M00001.
(5) 3-Phospho-D-glyceroyl phosphate <=> D-Glyceraldehyde 3-phosphate. Reaction R01061 (gap), as in step 6 of module M00001. Alternatively: Reaction R01063 (gap), as in step 6 of module M00001.
(6) D-Glyceraldehyde 3-phosphate <=> Glycerone phosphate. Reaction R01015 (tpiA), as in step 5 of module M00001.
(7) Glycerone phosphate + D-Glyceraldehyde 3-phosphate <=> D-Fructose 1,6-bisphosphate. Reaction R01068 (fbp, fba), as in step 4 of module M00001.
(8) D-Fructose 1,6-bisphosphate => D-Fructose 6-phosphate. D-Fructose 1,6-bisphosphate + H2O <=> D-Fructose 6-phosphate + Orthophosphate (R00762, EC 3.1.3.11). Catalysed by fructose 1,6-bisphosphate aldolase/phosphatase: fbp.

Further reactions
Pyruvate <=> Acetyl-CoA. 2 Reduced ferredoxin + Acetyl-CoA + CO2 + 2 H+ <=> 2 Oxidized ferredoxin + Pyruvate + CoA (R01196, EC 1.2.7.1, 1.2.7.11). Catalysed by pyruvate ferredoxin oxidoreductase alpha subunit: porA (TIRI35C_1964); pyruvate ferredoxin oxidoreductase beta subunit: porB (TIRI35C_1965); pyruvate ferredoxin oxidoreductase delta subunit: porD (TIRI35C_1963); 2-oxoglutarate/2-oxoacid ferredoxin oxidoreductase subunit alpha: korA (TIRI35C_0964), korA (TIRI35C_0969), TIRI35C_1287; 2-oxoglutarate/2-oxoacid ferredoxin oxidoreductase subunit beta: korB (TIRI35C_0963), korB (TIRI35C_0968), TIRI35C_1288; 2-oxoisovalerate/pyruvate ferredoxin oxidoreductase gamma subunit: porG (TIRI35C_1959).
beta-D-Glucose <=> beta-D-Glucose 6-phosphate. beta-D-Glucose + ADP <=> beta-D-Glucose 6-phosphate + AMP (R09086, EC 2.7.1.147). Catalysed by ADP-dependent phosphofructokinase/glucokinase: glkA, pfkC.
alpha-D-Glucose 6-phosphate <=> beta-D-Glucose 6-phosphate (R02739, EC 5.3.1.9). Catalysed by glucose-6-phosphate isomerase, archaeal: pgiA.
alpha-D-Glucose 6-phosphate <=> beta-D-Fructose 6-phosphate (R02740, EC 5.3.1.9). Catalysed by glucose-6-phosphate isomerase, archaeal: pgiA.
Pyruvate <=> Phosphoenolpyruvate. ATP + Pyruvate + H2O <=> AMP + Phosphoenolpyruvate + Orthophosphate (R00199, EC 2.7.9.2). Catalysed by pyruvate, water dikinase: ppsA (TIRI35C_0545).
Acetyl-CoA => Acetate. ATP + Acetate + CoA <=> ADP + Acetyl-CoA + Orthophosphate (R00229, EC 6.2.1.13). Catalysed by acetate---CoA ligase (ADP-forming) subunit alpha: acdAI (TIRI35C_1562), acdAII (TIRI35C_1749), acdAI (TIRI35C_2174); acetate---CoA ligase (ADP-forming) subunit beta: acdBI (TIRI35C_0687).
D-Glucose 1-phosphate <=> alpha-D-Glucose 6-phosphate (R00959, EC 5.4.2.2). Catalysed by phosphomannomutase / phosphoglucomutase: TIRI35C_0591.

Modules complete in this genome
Glycolysis, core module involving three-carbon compounds (M00002)
Gluconeogenesis, oxaloacetate => fructose-6P (M00003)
Glycolysis (Embden-Meyerhof pathway), glucose => pyruvate (M00001)
Pyruvate oxidation, pyruvate => acetyl-CoA (M00307)
